Organism: Palleronia marisminoris. Proteins placed by automatic annotation (unreviewed entries).

Sub-pathway: 3,4-dihydroxybenzoate from 3-dehydroquinate
Step 2 of 2: 3-dehydroshikimate dehydratase (EC 4.2.1.118). Genes: lly (PAM7066_01635, A0A1Y5SEM5)
  3-dehydroshikimate = 3,4-dihydroxybenzoate + H2O [RHEA:24848]

Pathway: 3,4-dihydroxybenzoate biosynthesis (aromatic compound metabolism) in Palleronia marisminoris.
